Galactose metabolism - Xylanimonas allomyrinae
KEGG pathway xyl00052
Organism: Xylanimonas allomyrinae (Prokaryotes > Bacteria > Actinomycetota > Xylanimonas)
The steps and any description are KEGG's general ones. This genome's genes are matched to them by orthology.
Class: Metabolism > Carbohydrate metabolism

Galactose degradation, Leloir pathway, galactose => alpha-D-glucose-1P (module M00632, partly present)
1. D-Galactose <=> alpha-D-Galactose (R10619, EC 5.1.3.3). Catalysed by aldose 1-epimerase: ET495_08615.
2. alpha-D-Galactose => alpha-D-Galactose 1-phosphate. ATP + alpha-D-Galactose <=> ADP + alpha-D-Galactose 1-phosphate (R01092, EC 2.7.1.6). Catalysed by galactokinase: galK (ET495_16435), ET495_16675.
3. alpha-D-Galactose 1-phosphate + UDP-glucose <=> UDP-alpha-D-galactose + D-Glucose 1-phosphate. Reaction R00955. No gene is listed for this step.
4. UDP-alpha-D-galactose <=> UDP-glucose. UDP-glucose <=> UDP-alpha-D-galactose (R00291, EC 5.1.3.2). Catalysed by UDP-glucose 4-epimerase: galE (ET495_11315).

Further reactions
- D-Tagatose 6-phosphate <=> D-Tagatose 1,6-bisphosphate. D-Tagatose 6-phosphate + ATP <=> D-Tagatose 1,6-bisphosphate + ADP (R03236, EC 2.7.1.11). Catalysed by ATP-dependent phosphofructokinase / diphosphate-dependent phosphofructokinase: ET495_03750.
- Lactose => alpha-D-Glucose + D-Galactose. Lactose + H2O <=> alpha-D-Glucose + D-Galactose (R01678, EC 3.2.1.23). Catalysed by beta-galactosidase: ET495_16745.
- alpha-D-Glucose <=> alpha-D-Glucose 6-phosphate. ATP + alpha-D-Glucose <=> ADP + alpha-D-Glucose 6-phosphate (R01786, EC 2.7.1.2). Catalysed by glucokinase: ET495_00880, ET495_06270.
- Galactan => D-Galactose. Galactan + H2O <=> D-Galactose + Galactan (R01105, EC 3.2.1.23). Catalysed by beta-galactosidase: ET495_16745; beta-galactosidase: ET495_14450.
- alpha-D-Galactosyl-(1->3)-1D-myo-inositol <=> D-Galactose + myo-Inositol. alpha-D-Galactosyl-(1->3)-1D-myo-inositol + H2O <=> myo-Inositol + D-Galactose (R01194, EC 3.2.1.22). Catalysed by alpha-galactosidase: ET495_14230.
- Raffinose => Sucrose. Raffinose + H2O <=> D-Galactose + Sucrose (R01103, EC 3.2.1.22). Catalysed by alpha-galactosidase: ET495_14230.
- Sucrose => D-Glucose + D-Fructose. Sucrose + H2O <=> D-Fructose + D-Glucose (R00801, EC 3.2.1.20). Catalysed by alpha-glucosidase: ET495_06870, ET495_06895.
- Melibiose => D-Galactose + D-Glucose. Melibiose + H2O <=> D-Galactose + D-Glucose (R01101, EC 3.2.1.22). Catalysed by alpha-galactosidase: ET495_14230.
- Stachyose => D-Galactose + Raffinose. Stachyose + H2O <=> Raffinose + D-Galactose (R03634, EC 3.2.1.22). Catalysed by alpha-galactosidase: ET495_14230.
- D-Gal alpha 1->6D-Gal alpha 1->6D-Glucose => Melibiose + D-Galactose. D-Gal alpha 1->6D-Gal alpha 1->6D-Glucose + H2O <=> D-Galactose + Melibiose (R05549, EC 3.2.1.22). Catalysed by alpha-galactosidase: ET495_14230.
- D-Glucose 1-phosphate <=> UDP-glucose. UTP + D-Glucose 1-phosphate <=> Diphosphate + UDP-glucose (R00289, EC 2.7.7.9). Catalysed by UTP--glucose-1-phosphate uridylyltransferase: ET495_16670, ET495_04555.
- D-Glucose 1-phosphate <=> alpha-D-Glucose 6-phosphate (R00959, EC 5.4.2.2). Catalysed by phosphoglucomutase: ET495_13710.
- 3-beta-D-Galactosyl-sn-glycerol <=> Glycerol + D-Galactose. 3-beta-D-Galactosyl-sn-glycerol + H2O <=> D-Galactose + Glycerol (R01104, EC 3.2.1.22). Catalysed by alpha-galactosidase: ET495_14230.
- Epimelibiose <=> D-Mannose + D-Galactose. Epimelibiose + H2O <=> D-Mannose + D-Galactose (R01329, EC 3.2.1.22). Catalysed by alpha-galactosidase: ET495_14230.
- Melibiitol <=> D-Sorbitol + D-Galactose. Melibiitol + H2O <=> D-Sorbitol + D-Galactose (R02926, EC 3.2.1.22). Catalysed by alpha-galactosidase: ET495_14230.

Compounds on the reference map, across all species
UDP-glucose; D-Glucose; UDP-alpha-D-galactose; D-Fructose 6-phosphate; Sucrose; D-Fructose; D-Glucose 1-phosphate; Glycerone phosphate; Glycerol; D-Glyceraldehyde 3-phosphate; D-Galactose; myo-Inositol; D-Mannose; Lactose; alpha-D-Glucose; alpha-D-Galactose 1-phosphate; Raffinose; D-Glyceraldehyde; alpha-D-Glucose 6-phosphate; D-Sorbitol; D-Tagatose; D-Galactonate; alpha-D-Galactose; D-Tagatose 6-phosphate; D-Galactose 6-phosphate; N-Acetyl-D-galactosamine; 2-Dehydro-3-deoxy-D-galactonate; alpha-D-Galactosyl-(1->3)-1D-myo-inositol; 2-Dehydro-3-deoxy-6-phospho-D-galactonate; Stachyose; Galactitol; D-Galactosamine; D-Galactono-1,5-lactone; D-Galactono-1,4-lactone; UDP-alpha-D-galactofuranose; D-Tagatose 1,6-bisphosphate; Lactose 6'-phosphate; Melibiitol; Epimelibiose; 3-beta-D-Galactosyl-sn-glycerol; Melibiose; D-Gal alpha 1->6D-Gal alpha 1->6D-Glucose; Galactan; Galactitol 1-phosphate; N-Acetyl-D-galactosamine 6-phosphate; D-Galactosamine 6-phosphate

Related pathways
- Glycolysis / Gluconeogenesis; Pentose phosphate pathway; Pentose and glucuronate interconversions; Fructose and mannose metabolism; Amino sugar and nucleotide sugar metabolism
